MapMan bin: RNA biosynthesis > transcriptional regulation > NIN-like  transcription factor superfamily > transcription factor (NLP)
Species: Anthoceros agrestis
Database: MapMan bin assignment (PLAZA 5.0)
Identifier: 15.5.6.2
Parent bin: RNA biosynthesis > transcriptional regulation > NIN-like  transcription factor superfamily

Genes assigned to this bin (2):
- AagrBONN_evm.TU.Sc2ySwM_228.4170
- AagrBONN_evm.TU.Sc2ySwM_228.4171
